L-homocysteine biosynthesis in Pseudomonas caspiana

Class: Amino-acid biosynthesis. Proteins placed by automatic annotation (unreviewed entries).

Sub-pathway: L-homocysteine from S-adenosyl-L-homocysteine
Step 1 of 1: adenosylhomocysteinase (EC 3.13.2.1). Genes: ahcY (AUC60_08370, A0A1Y3P6U4)
  S-adenosyl-L-homocysteine + H2O = L-homocysteine + adenosine [RHEA:21708]
